D-galactose detoxification

Organism: Eutrema salsugineum
Source: EsalsugineumCyc enzyme list, placed on PMN pathways by enzyme name (computationally predicted pathway/genome database)

Reaction steps:
1. α-D-galactopyranose + ATP => H+ + α-D-galactose 1-phosphate + ADP (EC 2.7.1.6; GALACTOKIN-RXN)
   enzyme: galactokinase, encoded by THHALV10020583M.G
2. H+ + α-D-galactose 1-phosphate + UTP => UDP-α-D-galactose + diphosphate (EC 2.7.7.10, 2.7.7.64; UTPHEXPURIDYLYLTRANS-RXN)
   enzyme: UDP-galactose pyrophosphorylase, encoded by THHALV10013996M.G, THHALV10000457M.G
3. UDP-α-D-galactose <=> UDP-α-D-glucose (EC 5.1.3.2; UDPGLUCEPIM-RXN)
   enzyme: UDP-glucose 4-epimerase, encoded by THHALV10020583M.G, THHALV10008065M.G, THHALV10025610M.G, THHALV10028777M.G, THHALV10023559M.G, THHALV10023564M.G

Genes (8): THHALV10020583M.G, THHALV10013996M.G, THHALV10000457M.G, THHALV10008065M.G, THHALV10025610M.G, THHALV10028777M.G, THHALV10023559M.G, THHALV10023564M.G

Identifier: PWY-3821
Synonyms: UDP-D-galatose biosynthesis (from D-galactose)
Pathway class: Detoxification
Linked pathways: UDP-α-D-glucose -> UDP-α-D-xylose biosynthesis -> sucrose biosynthesis I (from photosynthesis)
Evidence in the reference record: computational

Summary (from the reference record of this pathway):
Even at low concentrations, free galactose and its derivatives are toxic to plants. This has been shown to be due to the inhibition of incorporation of glucose into cellulose, which in turns results in an inhibition of elongation of growth. However the molecular basis galactose toxicity is unclear. Feeding inhibitory concentrations of external galactose to intact roots is linked to an increase in galactose-1-phosphate but a decrease of UDP-galactose. It was shown that galactose-1-phosphate can act as a competitive inhibitor of UTP:glucose-1-phosphate uridyl transferase thereby inhibiting the formation of UDP-glucose, a precursor of cellulose biosynthesis (note that it was subsequently argued that the concentration of galactose-1-phosphate used in the experiment is unlikely to be physiological [PMID 9225860]. Other studies using galactose-resistant cell lines offered UDP-galactose as the main toxic metabolite (resistant lines were characterized by increased levels of UDP-galactose-4-epimerase). Irrespective of the exact mode of toxicity, plants must exercise a tight control over the levels of free galactose and its phosphorylated derivatives. Although galactose degradation is often understood to occur via the transfer of the UDP moiety of UDP-glucose to galactose-1-phosphate to form UDP-galactose (Leloir pathway, see galactose degradation I (Leloir pathway)), the degradation of galactose has also been shown in plants to occur via the conversion of galactose-1-phosphate to UDP-galactose by an uridyltransferase using UTP as uridine diphosphate source. The uridylation of galactose-1-phosphate is followed by the epimerization of UDP-galactose into UDP-glucose which is thought to play a central role as 'branch point' metabolite (formation of glucose-1-phosphate for energy needs, synthesis of transportable sucrose, or cell-wall synthesis in developing seedlings).
